Organism: Erwinia typographi. Proteins placed by automatic annotation (unreviewed entries).

Sub-pathway: iminoaspartate from L-aspartate (oxidase route)
Step 1 of 1: L-aspartate oxidase (EC 1.4.3.16). Genes: NG99_14200 (A0A0A3Z0E7)
  L-aspartate + O2 = iminosuccinate + H2O2 [RHEA:25876]

Sub-pathway: nicotinate D-ribonucleotide from nicotinate
Step 1 of 1: nicotinate phosphoribosyltransferase (EC 6.3.4.21). Genes: pncB (NG99_10140, A0A0A3Z5X0)
  5-phospho-alpha-D-ribose 1-diphosphate + nicotinate + ATP + H2O = nicotinate beta-D-ribonucleotide + ADP + phosphate + diphosphate [RHEA:36163]

Sub-pathway: deamido-NAD(+) from nicotinate D-ribonucleotide
Step 1 of 1: nicotinate-nucleotide adenylyltransferase (EC 2.7.7.18). Genes: nadD (NG99_18415, A0A0A3YXX3)
  nicotinate beta-D-ribonucleotide + ATP + H(+) = deamido-NAD(+) + diphosphate [RHEA:22860]

Sub-pathway: NAD(+) from deamido-NAD(+) (ammonia route)
Step 1 of 1: NAD(+) synthase (EC 6.3.1.5). Genes: nadE (NG99_06810, A0A0A3ZB34)
  deamido-NAD(+) + NH4(+) + ATP = AMP + diphosphate + NAD(+) + H(+) [RHEA:21188]

Sub-pathway: quinolinate from iminoaspartate
Step 1 of 1: quinolinate synthase (EC 2.5.1.72). Genes: nadA (NG99_18885, A0A0A3ZUW0)
  iminosuccinate + dihydroxyacetone phosphate = quinolinate + phosphate + 2 H2O + H(+) [RHEA:25888]

Not placed at a step:
Other members. Genes: NG99_21580 (A0A0A3YNX6)

Pathway: NAD(+) biosynthesis (cofactor biosynthesis) in Erwinia typographi.
